Protein processing in endoplasmic reticulum - Anopheles stephensi (Asian malaria mosquito)
KEGG pathway aste04141
Organism: Anopheles stephensi (Asian malaria mosquito) (Eukaryotes > Animals > Insects > Diptera)
Genes are placed on KEGG's reference pathway by orthology. The organism may not use every step.
Class: Genetic Information Processing > Folding, sorting and degradation

The endoplasmic reticulum (ER) is a subcellular organelle where proteins are folded with the help of lumenal chaperones. Newly synthesized peptides enter the ER via the sec61 pore and are glycosylated. Correctly folded proteins are packaged into transport vesicles that shuttle them to the Golgi complex. Misfolded proteins are retained within the ER lumen in complex with molecular chaperones. Proteins that are terminally misfolded bind to BiP and are directed toward degradation through the proteasome in a process called ER-associated degradation (ERAD). Accumulation of misfolded proteins in the ER causes ER stress and activates a signaling pathway called the unfolded protein response (UPR). In certain severe situations, however, the protective mechanisms activated by the UPR are not sufficient to restore normal ER function and cells die by apoptosis.

## Interactions and regulation (reference wiring, genes placed by orthology)
- Sec13/Sec31 binds Sec23/Sec24CD/Sec24AB and Sar1.
- 118509038 [PREB] activates Sar1.
- Ero1L activates Pdi group (Pdi, CaBP1, wbl, prtp).
- 118506069 [BCAP31]/118516511 [BCAP31] binds the complex of SsRbeta group (SsRbeta, Tapdelta, 118505109 [SSR1], 118516456 [SSR1], 118511722 [SSR3]) + Sec61alpha/Sec61beta/118504854 [SEC61G].
- Svip inhibits p47 group (p47, 118513398 [UBXN1_4], 118509553 [UBXN6], 118516415 [UBXN6]) and Npl4.
- Svip binds TER94.
- p47 group binds TER94.
- Npl4 binds TER94 and Ufd1-like.
- 118505819 [EIF2AK3] activates eIF2alpha by phosphorylation.
- eIF2alpha activates 118510886 [ATF4]/118515250 [ATF4].
- wfs1 inhibits Atf6.
- Ire1 activates Xbp1.
- Ask1 activates 118506654 [MAP2K7].
- 118506654 [MAP2K7] activates bsk/118510751 [JNK].

## Genes
- Sec61alpha (118512545): protein transport protein Sec61 subunit alpha [K10956]
- Sec61beta (118503543): protein transport protein Sec61 subunit beta [K09481]
- 118504854: protein transport protein Sec61 subunit gamma [K07342]
- Trp1 (118513442): translocation protein SEC62 [K12275]
- 118509108: translocation protein SEC63 homolog [K09540]
- 118516897: translocation protein SEC63 homolog [K09540]
- 118511101: dolichyl-diphosphooligosaccharide--protein glycosyltransferase subunit 1 [K12666]
- OstDelta (118508862): dolichyl-diphosphooligosaccharide--protein glycosyltransferase subunit 2 [K12667]
- Dad1 (118511238): dolichyl-diphosphooligosaccharide--protein glycosyltransferase subunit DAD1 [K12668]
- 118509548: dolichyl-diphosphooligosaccharide--protein glycosyltransferase 48 kDa subunit-like [K12670]
- 118516420: dolichyl-diphosphooligosaccharide--protein glycosyltransferase 48 kDa subunit-like [K12670]
- 118513175: dolichyl-diphosphooligosaccharide--protein glycosyltransferase subunit 4 [K00730]
- Stt3A (118506073): dolichyl-diphosphooligosaccharide--protein glycosyltransferase subunit STT3A [K07151; EC 2.4.99.18]
- Stt3B (118506898): dolichyl-diphosphooligosaccharide--protein glycosyltransferase subunit STT3B [K07151; EC 2.4.99.18]
- Ostgamma (118510084): tumor suppressor candidate 3 [K19478]
- 118514303: putative oligosaccharyltransferase complex subunit CG9662 [K26501]
- kud (118513109): transmembrane protein 258 [K26502]
- 118508533: protein KRTCAP2 homolog [K28202]
- alt (118506824): ribosome-binding protein 1 isoform X1 [K14000]
- Sil1 (118504831): nucleotide exchange factor Sil1 [K14001]
- Grp170 (118506673): hypoxia up-regulated protein 1 [K09486]
- Hsc70-3 (118503015): endoplasmic reticulum chaperone BiP [K09490; EC 5.6.1.10]
- shv (118509146): dnaJ homolog shv [K09517]
- 118510603: uncharacterized protein F54F2.9 [K09521]
- P58IPK (118505066): dnaJ homolog subfamily C member 3 [K09523]
- Gp93 (118506448): endoplasmin [K09487]
- GCS2alpha (118508312): neutral alpha-glucosidase AB [K05546; EC 3.2.1.207]
- GCS2beta (118507842): glucosidase 2 subunit beta [K08288]
- Cnx99A (118509673): calnexin isoform X1 [K08054]
- 118512957: protein disulfide-isomerase A3 [K08056; EC 5.3.4.1]
- 118506357: calreticulin [K08057]
- alpha-Man-Ia (118516626): mannosyl-oligosaccharide alpha-1,2-mannosidase IA isoform X1 [K01230; EC 3.2.1.113]
- alpha-Man-Ib (118502543): endoplasmic reticulum mannosyl-oligosaccharide 1,2-alpha-mannosidase isoform X1 [K23741; EC 3.2.1.209]
- 118503375: vesicular integral-membrane protein VIP36 [K10082]
- ergic53 (118509443): protein ERGIC-53 [K10080]
- 118509038: prolactin regulatory element-binding protein [K14003]
- Sar1 (118502912): GTP-binding protein SAR1b [K07953; EC 3.6.5.-]
- Sec13 (118508291): protein SEC13 homolog [K14004]
- Sec31 (118503500): protein transport protein Sec31A isoform X1 [K14005]
- Sec23 (118507644): protein transport protein Sec23A isoform X1 [K14006]
- Sec24CD (118509328): protein transport protein Sec24D [K14007]
- Sec24AB (118512019): protein transport protein Sec24A [K14007]
- Uggt (118505376): UDP-glucose:glycoprotein glucosyltransferase [K11718; EC 2.4.1.-]
- Edem1 (118510939): ER degradation-enhancing alpha-mannosidase-like protein 2 [K10085]
- Edem2 (118511738): ER degradation-enhancing alpha-mannosidase-like protein 3 [K10086]
- Pdi (118503351): protein disulfide-isomerase isoform X1 [K09580; EC 5.3.4.1]
- CaBP1 (118506607): protein disulfide-isomerase A6 homolog [K09584; EC 5.3.4.1]
- wbl (118504438): protein windbeutel [K09586]
- prtp (118509265): thioredoxin domain-containing protein 5 homolog [K13984; EC 5.3.4.1]
- Ero1L (118505397): ero1-like protein [K10950; EC 1.8.4.-]
- 118510662: endoplasmic reticulum lectin 1 isoform X1 [K14008]
- 118505109: translocon-associated protein subunit alpha-like [K13249]
- 118516456: translocon-associated protein subunit alpha-like [K13249]
- SsRbeta (118511448): translocon-associated protein subunit beta [K13250]
- 118511722: translocon-associated protein subunit gamma [K13251]
- Tapdelta (118506741): translocon-associated protein subunit delta [K04571]
- 118506069: B-cell receptor-associated protein 31-like [K14009]
- 118516511: B-cell receptor-associated protein 31-like [K14009]
- TRAM (118503316): translocating chain-associated membrane protein 1 [K14010]
- Der-1 (118510881): derlin-1 [K11519]
- Der-2 (118506392): derlin-2 [K13989]
- 118513398: UBX domain-containing protein 1-A [K24348]
- 118509553: UBX domain-containing protein 6-like [K14011]
- 118516415: UBX domain-containing protein 6-like [K14011]
- p47 (118509716): NSFL1 cofactor p47 [K14012]
- Svip (118504746): small VCP/p97-interacting protein [K14014]
- TER94 (118512794): transitional endoplasmic reticulum ATPase TER94 [K13525]
- Npl4 (118505483): nuclear protein localization protein 4 homolog [K14015]
- Ufd1-like (118507623): ubiquitin fusion degradation protein 1 homolog [K14016]
- 118505701: heat shock 70 kDa protein cognate 4 [K03283]
- 118505715: heat shock 70 kDa protein cognate 4 [K03283]
- 118507496: heat shock protein 70 A1 [K03283]
- 118507497: heat shock protein 70 A1 [K03283]
- 118507498: heat shock protein 70 A1-like [K03283]
- 118507499: heat shock protein 70 A1-like [K03283]
- 118507500: heat shock protein 70 A1-like [K03283]
- 118513042: dnaJ homolog subfamily A member 1-like [K09502]
- 118516541: dnaJ homolog subfamily A member 1-like isoform X1 [K09502]
- 118503680: dnaJ homolog subfamily B member 12-like [K09518]
- 118506668: dnaJ homolog subfamily B member 14-like [K09518]
- 118517104: dnaJ homolog subfamily B member 12-like [K09518]
- Csp (118512107): dnaJ homolog subfamily C member 5 homolog [K09525]
- 118514224: heat shock protein 83-like [K04079]
- 118514225: heat shock protein 83-like [K04079]
- 118514226: heat shock protein 83 isoform X1 [K04079]
- Hsc70Cb (118517669): heat shock 70 kDa protein 4 isoform X1 [K09485]
- 118503828: BAG family molecular chaperone regulator 2 isoform X1 [K09556]
- 118514661: hsp70-binding protein 1 [K09562]
- 118510278: protein lethal(2)essential for life-like [K09542]
- 118510279: protein lethal(2)essential for life-like [K09542]
- 118510280: protein lethal(2)essential for life-like isoform X1 [K09542]
- 118512872: protein lethal(2)essential for life-like [K09542]
- 118512873: protein lethal(2)essential for life-like [K09542]
- Yod1 (118510419): ubiquitin thioesterase OTU1 [K13719; EC 3.1.2.-]
- Plap (118512466): phospholipase A-2-activating protein [K14018]
- 118517430: UV excision repair protein RAD23 homolog B-like [K10839]
- Ubqn (118504660): ubiquilin-1 [K04523]
- Pngl (118512954): peptide-N(4)-(N-acetyl-beta- glucosaminyl)asparagine amidase [K01456; EC 3.5.1.52]
- Ube4B (118514121): ubiquitin conjugation factor E4 B [K10597; EC 2.3.2.27]
- 118505819: eukaryotic translation initiation factor 2-alpha kinase-like [K08860; EC 2.7.11.1]
- eIF2alpha (118508237): eukaryotic translation initiation factor 2 subunit 1 [K03237]
- 118510886: uncharacterized protein LOC118510886 isoform X1 [K04374]
- 118515250: uncharacterized protein LOC118515250 isoform X1 [K04374]
- Atf6 (118513586): cyclic AMP-dependent transcription factor ATF-6 alpha [K09054]
- wfs1 (118503372): wolframin [K14020]
- S1P (118517626): membrane-bound transcription factor site-1 protease [K08653; EC 3.4.21.112]
- 118507424: membrane-bound transcription factor site-2 protease-like [K07765; EC 3.4.24.85]
- 118517355: membrane-bound transcription factor site-2 protease-like [K07765; EC 3.4.24.85]
- Xbp1 (118507358): uncharacterized protein LOC118507358 [K09027]
- Ire1 (118502980): serine/threonine-protein kinase/endoribonuclease IRE1 [K08852; EC 2.7.11.1, 3.1.26.-]
- Ask1 (118517445): mitogen-activated protein kinase kinase kinase 5 isoform X1 [K04426; EC 2.7.11.25]
- 118506654: dual specificity mitogen-activated protein kinase kinase hemipterous-like isoform X1 [K04431; EC 2.7.12.2]
- bsk (118510750): stress-activated protein kinase JNK isoform X1 [K04440; EC 2.7.11.24]
- 118510751: stress-activated protein kinase JNK-like isoform X1 [K04440; EC 2.7.11.24]
- 118510247: E3 ubiquitin-protein ligase MARCHF6-like [K10661; EC 2.3.2.27]
- 118517271: E3 ubiquitin-protein ligase MARCHF6-like [K10661; EC 2.3.2.27]
- 118513069: ubiquitin-conjugating enzyme E2 J2 [K04554; EC 2.3.2.23]
- Ube2g1 (118506700): ubiquitin-conjugating enzyme E2 G1 [K10575; EC 2.3.2.23]
- Ubc7 (118504555): ubiquitin-conjugating enzyme E2 G2 [K04555; EC 2.3.2.23]
- sip3 (118508285): E3 ubiquitin-protein ligase HRD1 [K10601; EC 2.3.2.27]
- 118510520: E3 ubiquitin-protein ligase RNF185-like isoform X1 [K10666; EC 2.3.2.27]
- Hrd3 (118505750): protein sel-1 homolog 1 [K14026]
- 118512156: E3 ubiquitin-protein ligase AMFR-like [K10636; EC 2.3.2.36]
- STUB1 (118513228): E3 ubiquitin-protein ligase CHIP [K09561; EC 2.3.2.27]
- eff (118502732): ubiquitin-conjugating enzyme E2-17 kDa [K06689; EC 2.3.2.23]
- park (118514385): E3 ubiquitin-protein ligase parkin [K04556; EC 2.3.2.31]
- 118509359: RING-box protein 1A [K03868; EC 2.3.2.32]
- Cul1 (118513833): cullin-1 [K03347]
- 118511765: S-phase kinase-associated protein 1-like [K03094]

## Compounds on the reference map, across all species
Calcium cation; (Glc)3 (GlcNAc)2 (Man)9 (Asn)1; (Glc)1 (GlcNAc)2 (Man)9 (Asn)1; (GlcNAc)2 (Man)9 (Asn)1; (GlcNAc)2 (Man)5 (Asn)1; (GlcNAc)2 (Man)8 (Asn)1

## Related pathways
- N-Glycan biosynthesis; Proteasome; Protein export
